Organism: Stecheria intestinalis. Proteins placed by automatic annotation (unreviewed entries).

Member: ribonucleoside-diphosphate reductase (EC 1.17.4.1). Genes: FYJ51_02040 (A0A7X2NQE3), FYJ51_02045 (A0A7X2NQR7)
  a 2'-deoxyribonucleoside 5'-diphosphate + [thioredoxin]-disulfide + H2O = a ribonucleoside 5'-diphosphate + [thioredoxin]-dithiol [RHEA:23252]

Pathway: DNA replication (genetic information processing) in Stecheria intestinalis.
